DNA replication in Bordetella flabilis

Class: Genetic information processing. Proteins placed by automatic annotation (unreviewed entries).

Member: ribonucleoside-diphosphate reductase (EC 1.17.4.1). Genes: BAU07_22745 (A0A193GI97), BAU07_22740 (A0A193GJW9)
  a 2'-deoxyribonucleoside 5'-diphosphate + [thioredoxin]-disulfide + H2O = a ribonucleoside 5'-diphosphate + [thioredoxin]-dithiol [RHEA:23252]
